Oxidative phosphorylation - Spiribacter salinus
KEGG pathway ssal00190
Organism: Spiribacter salinus (Prokaryotes > Bacteria > other Gammaproteobacteria > Spiribacter)
The steps and any description are KEGG's general ones. This genome's genes are matched to them by orthology.
Class: Metabolism > Energy metabolism

## Reactions
* Succinate + Quinone => Fumarate + Hydroquinone. Quinone + Succinate <=> Hydroquinone + Fumarate (R02164, EC 1.3.5.1). Catalysed by succinate dehydrogenase flavoprotein subunit: sdhA (SPISAL_05540); succinate dehydrogenase iron-sulfur subunit: sdhB (SPISAL_05535); succinate dehydrogenase cytochrome b subunit: SPISAL_05550; succinate dehydrogenase membrane anchor subunit: SPISAL_05545.
* Ubiquinone + NADH + H+ => Ubiquinol + NAD+. Ubiquinone + NADH + H+ + 4 H+ <=> Ubiquinol + NAD+ + 4 H+ (R11945, EC 7.1.1.2). Catalysed by NADH-quinone oxidoreductase subunit A: SPISAL_03095; NADH-quinone oxidoreductase subunit B: SPISAL_03100; NADH-quinone oxidoreductase subunit C: SPISAL_03105; NADH-quinone oxidoreductase subunit D: SPISAL_03110; NADH-quinone oxidoreductase subunit E: SPISAL_03115; NADH-quinone oxidoreductase subunit F: SPISAL_03120; NADH-quinone oxidoreductase subunit G: SPISAL_03125; NADH-quinone oxidoreductase subunit H: SPISAL_03130; NADH-quinone oxidoreductase subunit I: SPISAL_03135; NADH-quinone oxidoreductase subunit J: SPISAL_03140; NADH-quinone oxidoreductase subunit K: SPISAL_03145; NADH-quinone oxidoreductase subunit L: SPISAL_03150; NADH-quinone oxidoreductase subunit M: SPISAL_03155; NADH-quinone oxidoreductase subunit N: SPISAL_03160; bidirectional [NiFe] hydrogenase diaphorase subunit: SPISAL_00855.

## Other genes on the map
* SPISAL_06915: ubiquinol-cytochrome c reductase, iron-sulfur subunit [K00411; EC 7.1.1.8]
* SPISAL_06910: putative cytochrome b [K00412]
* SPISAL_06905: Ubiquinol--cytochrome c reductase, cytochrome c1 [K00413]
* SPISAL_01530: protoheme IX farnesyltransferase [K02257; EC 2.5.1.141]
* SPISAL_01505: cytochrome c oxidase, subunit III [K02276; EC 7.1.1.9]
* SPISAL_01500: cytochrome-c oxidase [K02274; EC 7.1.1.9]
* SPISAL_01495: cytochrome C oxidase subunit II [K02275; EC 7.1.1.9]
* SPISAL_01525: cytochrome oxidase assembly [K02259; EC 1.17.99.9]
* SPISAL_00755: cytochrome bd ubiquinol oxidase, subunit I [K00425; EC 7.1.1.7]
* SPISAL_00750: cytochrome d ubiquinol oxidase, subunit II [K00426; EC 7.1.1.7]
* SPISAL_08385: F0F1 ATP synthase subunit alpha [K02111; EC 7.1.2.2, 7.2.2.1]
* SPISAL_08375: F0F1 ATP synthase subunit beta [K02112; EC 7.1.2.2, 7.2.2.1]
* SPISAL_08380: ATP synthase F1 subunit gamma [K02115]
* SPISAL_08390: F0F1 ATP synthase subunit delta [K02113]
* SPISAL_08370: H+-transporting two-sector ATPase subunit delta/epsilon [K02114]
* SPISAL_08405: F0F1 ATP synthase subunit A [K02108]
* SPISAL_08395: F0F1 ATP synthase subunit B [K02109]
* SPISAL_08400: F0F1 ATP synthase subunit C [K02110]
* SPISAL_07770: inorganic diphosphatase [K01507; EC 3.6.1.1]
* SPISAL_05885: polyphosphate kinase [K00937; EC 2.7.4.1]

## Modules complete in this genome
* NADH:quinone oxidoreductase, prokaryotes (M00144)
* Succinate dehydrogenase, prokaryotes (M00149)
* Cytochrome bc1 complex respiratory unit (M00151)
* Cytochrome c oxidase, prokaryotes (M00155)
* F-type ATPase, prokaryotes and chloroplasts (M00157)
